One subsystem of AGORA2 Rothia mucilaginosa M508, a genome-scale metabolic model of Rothia mucilaginosa M508, version 2.01: 8 reactions and 8 genes.

1. 4-Hydroxy-L-threonine synthase, EC 4.2.3.1
   H2O + O-Phospho-4-hydroxy-L-threonine -> 4-Hydroxy-L-threonine + phosphate  (cytosol)
   Genes: HMPREF0737_RS06070 or WP_005506488.1

2. Erythrose 4-phosphate dehydrogenase, EC 1.2.1.72
   D-Erythrose 4-phosphate + H2O + NAD+ <-> 4-Phospho-D-erythronate + 2 H+ + NADH  (cytosol)
   Genes: 563033.4.1025.peg

3. Pyridoxine biosynthesis glutamine amidotransferase, EC 2.4.2.-
   Glyceraldehyde 3-phosphate + L-glutamine + D-ribulose 5-phosphate(2-) -> L-glutamate + 3 H2O + H+ + phosphate + Pyridoxal 5-phosphate  (cytosol)
   Genes: HMPREF0737_RS08665 or HMPREF0737_RS08660

4. Pyridoxamine Kinase, EC 2.7.1.35
   ATP + Pyridoxamine -> ADP + H+ + Pyridoxamine 5-phosphate  (cytosol)
   Genes: HMPREF0737_RS06065 or WP_005506487.1

5. Pyridoxamine 5-Phosphate Oxidase, EC 1.4.3.5
   H2O + O2 + Pyridoxamine 5-phosphate -> Hydrogen peroxide + Ammonium + Pyridoxal 5-phosphate  (cytosol)
   Genes: WP_044145909.1

6. Pyridoxal Kinase, EC 2.7.1.35
   ATP + Pyridoxal -> ADP + H+ + Pyridoxal 5-phosphate  (cytosol)
   Genes: HMPREF0737_RS06065 or WP_005506487.1

7. Pyridoxine Kinase, EC 2.7.1.35
   ATP + Pyridoxine -> ADP + H+ + Pyridoxine 5-phosphate  (cytosol)
   Genes: HMPREF0737_RS06065 or WP_005506487.1

8. pyridoxine 5-phosphate oxidase (anaerboic, EC 1.4.3.5
   NAD+ + Pyridoxine 5-phosphate -> H+ + NADH + Pyridoxal 5-phosphate  (cytosol)

Subsystem: Vitamin B6 metabolism